MapMan bin: Solute transport > carrier-mediated transport > CDF superfamily > CaCA family > cation antiporter (CAX)
Species: Acer truncatum
Database: MapMan bin assignment (PLAZA 5.0)
Identifier: 24.2.9.1.1
Parent bin: Solute transport > carrier-mediated transport > CDF superfamily > CaCA family

Genes assigned to this bin (5):
Atru.chr6.3449 Atru.chr2.3779 Atru.chr3.4222 Atru.chr8.2240 Atru.chr1.2771
